L-alanine degradation via dehydrogenase pathway in Streptomyces mesophilus

Class: Amino-acid degradation. Proteins placed by automatic annotation (unreviewed entries).

Sub-pathway: NH(3) and pyruvate from L-alanine
Step 1 of 1: alanine dehydrogenase (EC 1.4.1.1). Genes: ald (G6045_08020, A0A6G4XDL0)
  L-alanine + NAD(+) + H2O = pyruvate + NH4(+) + NADH + H(+) [RHEA:18405]
